Clusters of the STRING functional association network
Organism: Streptoalloteichus hindustanus
Each line gives the genes, then the name.

SHE54207.1 (Protein of unknown function); SHE54239.1 (Hypothetical protein); SHE54278.1 (EspG family protein); SHE54319.1 (Hypothetical protein); SHE60857.1 (NADP-dependent 3-hydroxy acid dehydrogenase YdfG); SHE60903.1 (Hypothetical protein); SHE60938.1 (Sugar phosphate permease); SHE60989.1 (Ubiquinone/menaquinone biosynthesis C-methylase UbiE); SHF34232.1 (MFS transporter, AAHS family, benzoate transport protein); SHF35925.1 (Major Facilitator Superfamily protein); SHF28957.1 (Hypothetical protein); SHF28986.1 (Amino acid/polyamine/organocation transporter, APC superfamily); SHF86547.1 (Hypothetical protein); SHF86570.1 (Hypothetical protein); pdxS (Pyridoxal phosphate synthase yaaD subunit); SHG12745.1 (Transcriptional regulator, XRE family with cupin sensor); SHG12772.1 (4-azaleucine resistance probable transporter AzlC); SHG12802.1 (Branched-chain amino acid transport protein (AzlD)); SHG12826.1 (Asparagine:proton symporter, AAT family); SHG12854.1 (L-asparagine permease); pdxT (Pyridoxal phosphate synthase yaaE subunit); SHG12906.1 (DNA-binding regulatory protein, YebC/PmpR family); SHG15424.1 (MFS transporter, MHS family, alpha-ketoglutarate permease); SHG25286.1 (D-serine/D-alanine/glycine:proton symporter, AAT family); SHG25674.1 (Predicted acetyltransferase, GNAT family); pdxH (Pyridoxamine 5'-phosphate oxidase) -> Mixed, incl. Amino acid permease/ SLC12A domain, and Aldehyde biosynthetic process
SHE54207.1 (Protein of unknown function); SHE54239.1 (Hypothetical protein); SHE54278.1 (EspG family protein); SHE54319.1 (Hypothetical protein); SHF86547.1 (Hypothetical protein); SHF86570.1 (Hypothetical protein); pdxS (Pyridoxal phosphate synthase yaaD subunit); SHG12745.1 (Transcriptional regulator, XRE family with cupin sensor); SHG12772.1 (4-azaleucine resistance probable transporter AzlC); SHG12802.1 (Branched-chain amino acid transport protein (AzlD)); SHG12826.1 (Asparagine:proton symporter, AAT family); SHG12854.1 (L-asparagine permease); pdxT (Pyridoxal phosphate synthase yaaE subunit); SHG12906.1 (DNA-binding regulatory protein, YebC/PmpR family); SHG25674.1 (Predicted acetyltransferase, GNAT family); pdxH (Pyridoxamine 5'-phosphate oxidase) -> Mixed, incl. Aldehyde biosynthetic process, and Amino acid permease/ SLC12A domain
pdxS (Pyridoxal phosphate synthase yaaD subunit); SHG12745.1 (Transcriptional regulator, XRE family with cupin sensor); SHG12772.1 (4-azaleucine resistance probable transporter AzlC); SHG12802.1 (Branched-chain amino acid transport protein (AzlD)); SHG12826.1 (Asparagine:proton symporter, AAT family); SHG12854.1 (L-asparagine permease); pdxT (Pyridoxal phosphate synthase yaaE subunit); SHG12906.1 (DNA-binding regulatory protein, YebC/PmpR family); SHG25674.1 (Predicted acetyltransferase, GNAT family); pdxH (Pyridoxamine 5'-phosphate oxidase) -> Mixed, incl. Aldehyde biosynthetic process, and Amino acid permease/ SLC12A domain
SHG12745.1 (Transcriptional regulator, XRE family with cupin sensor); SHG12772.1 (4-azaleucine resistance probable transporter AzlC); SHG12802.1 (Branched-chain amino acid transport protein (AzlD)); SHG12826.1 (Asparagine:proton symporter, AAT family); SHG12854.1 (L-asparagine permease) -> Amino acid permease/ SLC12A domain, and RmlC-like cupin domain superfamily
SHE60857.1 (NADP-dependent 3-hydroxy acid dehydrogenase YdfG); SHE60903.1 (Hypothetical protein); SHE60938.1 (Sugar phosphate permease); SHE60989.1 (Ubiquinone/menaquinone biosynthesis C-methylase UbiE); SHF34232.1 (MFS transporter, AAHS family, benzoate transport protein); SHF35925.1 (Major Facilitator Superfamily protein); SHG15424.1 (MFS transporter, MHS family, alpha-ketoglutarate permease); SHG25286.1 (D-serine/D-alanine/glycine:proton symporter, AAT family) -> Mixed, incl. Sugar transporter, conserved site, and Dimerisation domain
SHE55954.1 (Hypothetical protein); SHE55984.1 (Membrane-associated protein); SHE56049.1 (Membrane-associated protein); SHF30556.1 (Membrane protein DedA, SNARE-associated domain); SHG14501.1 (Tellurite resistance protein TerC); SHG14564.1 (Immunity protein Imm1); SHG14599.1 (L-amino acid N-acyltransferase YncA); SHG51912.1 (Membrane protein DedA, SNARE-associated domain); SHG63974.1 (Hypothetical protein); SHG64004.1 (Hypothetical protein); SHG64032.1 (Hypothetical protein); SHG64061.1 (Hypothetical protein); SHG64096.1 (Hypothetical protein) -> Mixed, incl. SNARE associated Golgi protein, and Integral membrane protein TerC, riboswitch-linked
SHE55954.1 (Hypothetical protein); SHE55984.1 (Membrane-associated protein); SHE56049.1 (Membrane-associated protein); SHF30556.1 (Membrane protein DedA, SNARE-associated domain); SHG51912.1 (Membrane protein DedA, SNARE-associated domain) -> DedA family, and SNARE associated Golgi protein
SHG63974.1 (Hypothetical protein); SHG64004.1 (Hypothetical protein); SHG64032.1 (Hypothetical protein); SHG64061.1 (Hypothetical protein); SHG64096.1 (Hypothetical protein) -> Mixed, incl. Peptidoglycan muralytic activity
SHE57933.1 (Uncharacterized membrane protein); SHE57965.1 (AraC-type DNA-binding protein); SHE58004.1 (Hypothetical protein); SHG07780.1 (Hypothetical protein); SHG07810.1 (Hypothetical protein); SHG07838.1 (Hypothetical protein); SHG07872.1 (Cysteine-rich secretory protein family protein); SHG50066.1 (Nucleoside ABC transporter membrane protein); SHG50101.1 (Nucleoside ABC transporter membrane protein); SHG50135.1 (Nucleoside ABC transporter ATP-binding protein); SHG50161.1 (Nucleoside-binding protein); SHG50197.1 (Hypothetical protein) -> Mixed, incl. ABC transporter, permease, and CAP domain
SHG50066.1 (Nucleoside ABC transporter membrane protein); SHG50101.1 (Nucleoside ABC transporter membrane protein); SHG50135.1 (Nucleoside ABC transporter ATP-binding protein); SHG50161.1 (Nucleoside-binding protein); SHG50197.1 (Hypothetical protein) -> ABC transporter, permease, and Periplasmic binding protein-like I
SHF43761.1 (EDD domain protein, DegV family); SHF43810.1 (Glucosyl-3-phosphoglycerate phosphatase (pgm family)); SHF43892.1 (Nitroreductase); SHG06923.1 (Hypothetical protein); SHG11421.1 (Hypothetical protein); SHG11450.1 (Hypothetical protein); SHG11481.1 (Uncharacterized conserved protein YloU, alkaline shock protein (Asp23)); SHG11510.1 (Hypothetical protein); SHG11540.1 (Hypothetical protein); SHG11572.1 (Hypothetical protein); SHG11604.1 (Uncharacterized conserved protein YloU, alkaline shock protein (Asp23)); SHG11696.1 (Hypothetical protein); SHG49702.1 (Excreted virulence factor EspC, type VII ESX diderm); SHG49731.1 (NlpC/P60 family protein); SHG49765.1 (YbaB/EbfC DNA-binding family protein); SHG49798.1 (YbaB/EbfC DNA-binding family protein); SHG49865.1 (Hypothetical protein); SHG49896.1 (Hypothetical protein) -> Mixed, incl. Alkaline shock protein Asp23, and Nucleoid-associated protein YbaB/EbfC family
SHF43761.1 (EDD domain protein, DegV family); SHF43810.1 (Glucosyl-3-phosphoglycerate phosphatase (pgm family)); SHF43892.1 (Nitroreductase); SHG06923.1 (Hypothetical protein); SHG11421.1 (Hypothetical protein); SHG11450.1 (Hypothetical protein); SHG11481.1 (Uncharacterized conserved protein YloU, alkaline shock protein (Asp23)); SHG11510.1 (Hypothetical protein); SHG11540.1 (Hypothetical protein); SHG11572.1 (Hypothetical protein); SHG11604.1 (Uncharacterized conserved protein YloU, alkaline shock protein (Asp23)); SHG11696.1 (Hypothetical protein) -> Mixed, incl. Alkaline shock protein Asp23, and Alditol metabolic process
SHG11421.1 (Hypothetical protein); SHG11450.1 (Hypothetical protein); SHG11481.1 (Uncharacterized conserved protein YloU, alkaline shock protein (Asp23)); SHG11510.1 (Hypothetical protein); SHG11540.1 (Hypothetical protein); SHG11572.1 (Hypothetical protein); SHG11604.1 (Uncharacterized conserved protein YloU, alkaline shock protein (Asp23)) -> Mixed, incl. Alkaline shock protein Asp23
SHG49702.1 (Excreted virulence factor EspC, type VII ESX diderm); SHG49731.1 (NlpC/P60 family protein); SHG49765.1 (YbaB/EbfC DNA-binding family protein); SHG49798.1 (YbaB/EbfC DNA-binding family protein); SHG49865.1 (Hypothetical protein); SHG49896.1 (Hypothetical protein) -> Nucleoid-associated protein YbaB/EbfC family, and NlpC/P60 family
SHG79583.1 (Succinyl-diaminopimelate desuccinylase); SHG79617.1 (Hypothetical protein); SHG79640.1 (Predicted transcriptional regulator, contains an HTH and PUA-like doma); SHG79670.1 (Alanine dehydrogenase); SHG79698.1 (Hypothetical protein); SHG79730.1 (Hypothetical protein); SHG79752.1 (Hypothetical protein); SHG79786.1 (S-adenosylmethionine decarboxylase); SHG79815.1 (Hypothetical protein); SHG79848.1 (Hypothetical protein) -> Mixed, incl. S-adenosylmethionine decarboxylase , and Alanine catabolic process
SHG79670.1 (Alanine dehydrogenase); SHG79698.1 (Hypothetical protein); SHG79730.1 (Hypothetical protein); SHG79752.1 (Hypothetical protein); SHG79786.1 (S-adenosylmethionine decarboxylase) -> Mixed, incl. S-adenosylmethionine decarboxylase , and Alanine catabolic process
SHE79475.1 (LysM domain-containing protein); murB (UDP-N-acetylmuramate dehydrogenase); SHE59262.1 (Membrane carboxypeptidase (penicillin-binding protein)); SHE61324.1 (Membrane carboxypeptidase (penicillin-binding protein)); SHE63154.1 (N-acetylmuramoyl-L-alanine amidase); SHE71659.1 (Membrane carboxypeptidase (penicillin-binding protein)); SHF33389.1 (Hypothetical protein); SHF33424.1 (DivIVA domain-containing protein); SHF33454.1 (YggT family protein); sepF (Cell division inhibitor SepF); SHF33515.1 (Hypothetical protein); SHF33557.1 (Conserved hypothetical protein); ftsZ (Cell division protein FtsZ); SHF33706.1 (Cell division protein FtsQ); murC (UDP-N-acetylmuramate--L-alanine ligase); murG (UDP-N-acetylglucosamine-N- acetylmuramylpentapeptide N-acetylglucosami); SHF33790.1 (Cell division-specific peptidoglycan biosynthesis regulator FtsW); murD (UDP-N-acetylmuramoylalanine--D-glutamate ligase); mraY (Phospho-N-acetylmuramoyl-pentapeptide- transferase); murF (UDP-N-acetylmuramoyl-tripeptide--D-alanyl-D- alanine ligase); murE (UDP-N-acetylmuramoylalanyl-D-glutamate--2, 6-diaminopimelate ligase); SHF33943.1 (Cell division protein FtsI (penicillin-binding protein 3)); SHF33979.1 (Hypothetical protein); rsmH (16S rRNA (cytosine1402-N4)-methyltransferase); mraZ (MraZ protein); SHF38095.1 (Calcineurin-like phosphoesterase); SHF28051.1 (Cell division protein FtsI/penicillin-binding protein 2); SHF45021.1 (Cell wall-associated hydrolase, NlpC family); ddl-2 (D-alanine-D-alanine ligase); SHG07214.1 (Cell division septum initiation DivIVA, interacts with FtsZ, MinD); SHG09623.1 (Cell division protein FtsI/penicillin-binding protein 2); murA (UDP-N-acetylglucosamine 1-carboxyvinyltransferase); SHG25572.1 (D-ala D-ala ligase C-terminus); ftsE (Cell division transport system ATP-binding protein); SHG38124.1 (Cell division transport system permease protein); SHG46459.1 (Conserved hypothetical protein); SHG50660.1 (Hypothetical protein); SHG51788.1 (Peptidase family M23); SHG67079.1 (Cell wall-associated hydrolase, NlpC family); murG-2 (UDP-N-acetylglucosamine-N- acetylmuramylpentapeptide N-acetylglucosami); SHG87903.1 (Murein DD-endopeptidase MepM and murein hydrolase activator NlpD, cont); SHG87229.1 (Hypothetical protein); SHG87253.1 (UDP-N-acetylmuramyl tripeptide synthase); SHG92384.1 (DivIVA domain-containing protein); SHH10361.1 (Membrane carboxypeptidase (penicillin-binding protein)) -> Mixed, incl. Cell cycle, and Transglycosylase
SHE62193.1 (Hypothetical protein); SHE62227.1 (Hypothetical protein); SHE62265.1 (Hypothetical protein); SHE62346.1 (Predicted PurR-regulated permease PerM); SHF06808.1 (Hypothetical protein); SHF06845.1 (Transcriptional regulator, PadR family); SHF30396.1 (Hypothetical protein); SHH00723.1 (Hypothetical protein); SHH00754.1 (ABC-2 type transport system ATP-binding protein); SHH00784.1 (ABC-2 type transport system permease protein); SHH00816.1 (Hypothetical protein); SHH00844.1 (Hypothetical protein); SHH00876.1 (Hypothetical protein) -> Mostly uncharacterized, incl. Domain of unknown function (DUF4162), and Efflux transmembrane transporter activity
SHH00723.1 (Hypothetical protein); SHH00754.1 (ABC-2 type transport system ATP-binding protein); SHH00784.1 (ABC-2 type transport system permease protein); SHH00816.1 (Hypothetical protein); SHH00844.1 (Hypothetical protein); SHH00876.1 (Hypothetical protein) -> Mixed, incl. Domain of unknown function (DUF4162), and ABC-2 family transporter protein
murB (UDP-N-acetylmuramate dehydrogenase); SHE59262.1 (Membrane carboxypeptidase (penicillin-binding protein)); SHE61324.1 (Membrane carboxypeptidase (penicillin-binding protein)); SHE71659.1 (Membrane carboxypeptidase (penicillin-binding protein)); SHF33389.1 (Hypothetical protein); SHF33424.1 (DivIVA domain-containing protein); SHF33454.1 (YggT family protein); sepF (Cell division inhibitor SepF); SHF33515.1 (Hypothetical protein); SHF33557.1 (Conserved hypothetical protein); ftsZ (Cell division protein FtsZ); SHF33706.1 (Cell division protein FtsQ); murC (UDP-N-acetylmuramate--L-alanine ligase); murG (UDP-N-acetylglucosamine-N- acetylmuramylpentapeptide N-acetylglucosami); SHF33790.1 (Cell division-specific peptidoglycan biosynthesis regulator FtsW); murD (UDP-N-acetylmuramoylalanine--D-glutamate ligase); mraY (Phospho-N-acetylmuramoyl-pentapeptide- transferase); murF (UDP-N-acetylmuramoyl-tripeptide--D-alanyl-D- alanine ligase); murE (UDP-N-acetylmuramoylalanyl-D-glutamate--2, 6-diaminopimelate ligase); SHF33943.1 (Cell division protein FtsI (penicillin-binding protein 3)); SHF33979.1 (Hypothetical protein); rsmH (16S rRNA (cytosine1402-N4)-methyltransferase); mraZ (MraZ protein); SHF28051.1 (Cell division protein FtsI/penicillin-binding protein 2); ddl-2 (D-alanine-D-alanine ligase); SHG07214.1 (Cell division septum initiation DivIVA, interacts with FtsZ, MinD); SHG09623.1 (Cell division protein FtsI/penicillin-binding protein 2); murA (UDP-N-acetylglucosamine 1-carboxyvinyltransferase); SHG25572.1 (D-ala D-ala ligase C-terminus); SHG46459.1 (Conserved hypothetical protein); SHG51788.1 (Peptidase family M23); murG-2 (UDP-N-acetylglucosamine-N- acetylmuramylpentapeptide N-acetylglucosami); SHG92384.1 (DivIVA domain-containing protein); SHH10361.1 (Membrane carboxypeptidase (penicillin-binding protein)) -> Cell cycle, and Transglycosylase
murB (UDP-N-acetylmuramate dehydrogenase); SHE59262.1 (Membrane carboxypeptidase (penicillin-binding protein)); SHE61324.1 (Membrane carboxypeptidase (penicillin-binding protein)); SHE71659.1 (Membrane carboxypeptidase (penicillin-binding protein)); ftsZ (Cell division protein FtsZ); SHF33706.1 (Cell division protein FtsQ); murC (UDP-N-acetylmuramate--L-alanine ligase); murG (UDP-N-acetylglucosamine-N- acetylmuramylpentapeptide N-acetylglucosami); SHF33790.1 (Cell division-specific peptidoglycan biosynthesis regulator FtsW); murD (UDP-N-acetylmuramoylalanine--D-glutamate ligase); mraY (Phospho-N-acetylmuramoyl-pentapeptide- transferase); murF (UDP-N-acetylmuramoyl-tripeptide--D-alanyl-D- alanine ligase); murE (UDP-N-acetylmuramoylalanyl-D-glutamate--2, 6-diaminopimelate ligase); SHF33943.1 (Cell division protein FtsI (penicillin-binding protein 3)); SHF33979.1 (Hypothetical protein); rsmH (16S rRNA (cytosine1402-N4)-methyltransferase); mraZ (MraZ protein); SHF28051.1 (Cell division protein FtsI/penicillin-binding protein 2); ddl-2 (D-alanine-D-alanine ligase); SHG07214.1 (Cell division septum initiation DivIVA, interacts with FtsZ, MinD); SHG09623.1 (Cell division protein FtsI/penicillin-binding protein 2); murA (UDP-N-acetylglucosamine 1-carboxyvinyltransferase); SHG25572.1 (D-ala D-ala ligase C-terminus); SHG46459.1 (Conserved hypothetical protein); SHG51788.1 (Peptidase family M23); murG-2 (UDP-N-acetylglucosamine-N- acetylmuramylpentapeptide N-acetylglucosami); SHG92384.1 (DivIVA domain-containing protein); SHH10361.1 (Membrane carboxypeptidase (penicillin-binding protein)) -> Cell cycle, and Transglycosylase
SHE64909.1 (Transcriptional regulator, TetR family); SHE64969.1 (Methyltransferase domain-containing protein); SHF68781.1 (Hypothetical protein); SHF68810.1 (protein-L-isoaspartate(D-aspartate) O-methyltransferase); SHF68836.1 (Protein-L-isoaspartate O-methyltransferase); SHF68864.1 (Hypothetical protein); SHF68889.1 (Zinc-finger); SHF68915.1 (Hypothetical protein); SHF68968.1 (Protein of unknown function); SHF68991.1 (Protein of unknown function); SHF69019.1 (Protein of unknown function); SHF69045.1 (Hypothetical protein); SHF69073.1 (Hypothetical protein); SHG75956.1 (protein-L-isoaspartate(D-aspartate) O-methyltransferase); SHG75992.1 (Hypothetical protein); SHG76030.1 (Hypothetical protein); SHG76066.1 (Hypothetical protein); SHG74498.1 (Hypothetical protein); SHG74531.1 (Protein-L-isoaspartate O-methyltransferase); SHG75779.1 (Hypothetical protein); SHG75920.1 (Hypothetical protein) -> Mixed, incl. Protein-L-isoaspartate(D-aspartate) O-methyltransferase, and Domain of unknown function DUF397
SHF68781.1 (Hypothetical protein); SHF68810.1 (protein-L-isoaspartate(D-aspartate) O-methyltransferase); SHF68836.1 (Protein-L-isoaspartate O-methyltransferase); SHF68864.1 (Hypothetical protein); SHF68889.1 (Zinc-finger); SHF68915.1 (Hypothetical protein); SHF68968.1 (Protein of unknown function); SHF68991.1 (Protein of unknown function); SHF69019.1 (Protein of unknown function); SHF69045.1 (Hypothetical protein); SHF69073.1 (Hypothetical protein) -> Mixed, incl. Protein-L-isoaspartate(D-aspartate) O-methyltransferase, and Zinc-finger
SHF68781.1 (Hypothetical protein); SHF68810.1 (protein-L-isoaspartate(D-aspartate) O-methyltransferase); SHF68836.1 (Protein-L-isoaspartate O-methyltransferase); SHF68864.1 (Hypothetical protein); SHF68889.1 (Zinc-finger) -> Protein-L-isoaspartate(D-aspartate) O-methyltransferase, and Zinc-finger
SHF68968.1 (Protein of unknown function); SHF68991.1 (Protein of unknown function); SHF69019.1 (Protein of unknown function); SHF69045.1 (Hypothetical protein); SHF69073.1 (Hypothetical protein) -> Domain of unknown function DUF397
murB (UDP-N-acetylmuramate dehydrogenase); ftsZ (Cell division protein FtsZ); SHF33706.1 (Cell division protein FtsQ); murC (UDP-N-acetylmuramate--L-alanine ligase); murG (UDP-N-acetylglucosamine-N- acetylmuramylpentapeptide N-acetylglucosami); SHF33790.1 (Cell division-specific peptidoglycan biosynthesis regulator FtsW); murD (UDP-N-acetylmuramoylalanine--D-glutamate ligase); mraY (Phospho-N-acetylmuramoyl-pentapeptide- transferase); murF (UDP-N-acetylmuramoyl-tripeptide--D-alanyl-D- alanine ligase); murE (UDP-N-acetylmuramoylalanyl-D-glutamate--2, 6-diaminopimelate ligase); SHF33943.1 (Cell division protein FtsI (penicillin-binding protein 3)); SHF33979.1 (Hypothetical protein); ddl-2 (D-alanine-D-alanine ligase); murA (UDP-N-acetylglucosamine 1-carboxyvinyltransferase); SHG46459.1 (Conserved hypothetical protein); murG-2 (UDP-N-acetylglucosamine-N- acetylmuramylpentapeptide N-acetylglucosami) -> Cell shape, and Cell division site
SHG75956.1 (protein-L-isoaspartate(D-aspartate) O-methyltransferase); SHG75992.1 (Hypothetical protein); SHG76030.1 (Hypothetical protein); SHG76066.1 (Hypothetical protein); SHG75920.1 (Hypothetical protein) -> Mixed, incl. Methyltransferase, FxLD system
SHE72605.1 (DNA-binding transcriptional regulator, ArsR family); SHE72639.1 (Predicted arabinose efflux permease, MFS family); SHE94575.1 (Major Facilitator Superfamily protein); SHF16985.1 (Predicted arabinose efflux permease, MFS family); SHF59153.1 (MFS transporter, DHA1 family, inner membrane transport protein); SHF64589.1 (MFS transporter, DHA1 family, chloramphenicol resistance protein); SHF68107.1 (MFS transporter, DHA1 family, chloramphenicol resistance protein); SHF68560.1 (Transcriptional regulator); SHF68586.1 (MFS transporter, DHA1 family, inner membrane transport protein); SHG23112.1 (MFS transporter, DHA1 family, inner membrane transport protein); SHG23133.1 (Hypothetical protein); SHG82496.1 (Predicted arabinose efflux permease, MFS family); SHG82529.1 (Transcriptional regulator, ArsR family); SHG81289.1 (Hypothetical protein); SHG96596.1 (Predicted arabinose efflux permease, MFS family); SHG96630.1 (DNA-binding transcriptional activator of the SARP family) -> Mixed, incl. Uncharacterised MFS-type transporter YbfB, and Helix_turn_helix, Arsenical Resistance Operon Repressor
murB (UDP-N-acetylmuramate dehydrogenase); murC (UDP-N-acetylmuramate--L-alanine ligase); murG (UDP-N-acetylglucosamine-N- acetylmuramylpentapeptide N-acetylglucosami); SHF33790.1 (Cell division-specific peptidoglycan biosynthesis regulator FtsW); murD (UDP-N-acetylmuramoylalanine--D-glutamate ligase); mraY (Phospho-N-acetylmuramoyl-pentapeptide- transferase); murF (UDP-N-acetylmuramoyl-tripeptide--D-alanyl-D- alanine ligase); murE (UDP-N-acetylmuramoylalanyl-D-glutamate--2, 6-diaminopimelate ligase); ddl-2 (D-alanine-D-alanine ligase); murA (UDP-N-acetylglucosamine 1-carboxyvinyltransferase) -> Cell shape
SHE94575.1 (Major Facilitator Superfamily protein); SHF16985.1 (Predicted arabinose efflux permease, MFS family); SHF59153.1 (MFS transporter, DHA1 family, inner membrane transport protein); SHF64589.1 (MFS transporter, DHA1 family, chloramphenicol resistance protein); SHF68107.1 (MFS transporter, DHA1 family, chloramphenicol resistance protein); SHG82496.1 (Predicted arabinose efflux permease, MFS family); SHG82529.1 (Transcriptional regulator, ArsR family); SHG81289.1 (Hypothetical protein); SHG96596.1 (Predicted arabinose efflux permease, MFS family); SHG96630.1 (DNA-binding transcriptional activator of the SARP family) -> Mixed, incl. Uncharacterised MFS-type transporter YbfB, and Sugar (and other) transporter
SHE94575.1 (Major Facilitator Superfamily protein); SHF16985.1 (Predicted arabinose efflux permease, MFS family); SHF64589.1 (MFS transporter, DHA1 family, chloramphenicol resistance protein); SHF68107.1 (MFS transporter, DHA1 family, chloramphenicol resistance protein); SHG81289.1 (Hypothetical protein) -> Uncharacterised MFS-type transporter YbfB, and Prevention of phagosomal-lysosomal fusion
murC (UDP-N-acetylmuramate--L-alanine ligase); murD (UDP-N-acetylmuramoylalanine--D-glutamate ligase); mraY (Phospho-N-acetylmuramoyl-pentapeptide- transferase); murF (UDP-N-acetylmuramoyl-tripeptide--D-alanyl-D- alanine ligase); murE (UDP-N-acetylmuramoylalanyl-D-glutamate--2, 6-diaminopimelate ligase) -> Mur ligase, C-terminal
SHE54800.1 (WXG100 family type VII secretion target); SHE54831.1 (Hypothetical protein); SHE54863.1 (EspG family protein); SHE54907.1 (Hypothetical protein); SHE54936.1 (Protein of unknown function); SHE54971.1 (Hypothetical protein) -> Mixed, incl. Transglycosylase SLT domain, and EspG family
SHE96568.1 (Hypothetical protein); SHE96594.1 (Hypothetical protein); SHE96617.1 (Hypothetical protein); SHE96645.1 (Hypothetical protein); SHE96673.1 (Predicted DNA-binding transcriptional regulator YafY, contains an HTH ) -> Mixed, incl. Protein PafC
SHG43715.1 (Thiopeptide-type bacteriocin biosynthesis domain-containing protein); SHG43742.1 (Lantibiotic dehydratase, C terminus); SHG43778.1 (Hypothetical protein); SHG43814.1 (Hypothetical protein); SHG43845.1 (Lanthionine synthetase C-like protein) -> Mixed, incl. Lantibiotic dehydratase, N terminus, and Lantibiotic biosynthesis dehydratase C-term
SHG74869.1 (Hypothetical protein); SHG74906.1 (Hypothetical protein); SHG74940.1 (Hypothetical protein); SHG74977.1 (Hypothetical protein); SHG75011.1 (Hypothetical protein) -> Uncharacterized
SHH07365.1 (PPE-repeat protein); SHH07407.1 (EspG family protein); SHH07441.1 (Hypothetical protein); SHH07298.1 (Hypothetical protein); SHH07328.1 (Protein of unknown function) -> Mixed, incl. PPE family, and EspG family
SHE59262.1 (Membrane carboxypeptidase (penicillin-binding protein)); SHE71659.1 (Membrane carboxypeptidase (penicillin-binding protein)); SHF28051.1 (Cell division protein FtsI/penicillin-binding protein 2); SHG07214.1 (Cell division septum initiation DivIVA, interacts with FtsZ, MinD); SHG09623.1 (Cell division protein FtsI/penicillin-binding protein 2); SHH10361.1 (Membrane carboxypeptidase (penicillin-binding protein)) -> Penicillin binding
